Organism: Homo sapiens

Components:
1. ANO5 (Anoctamin-5, UniProt Q75V66)
2. MARCHF4 (E3 ubiquitin-protein ligase MARCHF4, UniProt Q9P2E8)

hu.MAP: huMAP3_05283.1
Evidence: machine learning method evidence used in automatic assertion (ECO:0008004)

Complex: Predicted complex ANO5-MARCHF4
Complex Portal accession: CPX-18940